cyclic electron flow

Organism: Cicer arietinum ICC4958
Source: Carietinum_icc4958Cyc enzyme list, placed on PMN pathways by enzyme name (computationally predicted pathway/genome database)

Steps:
1. hν [cytosol] + a reduced plastocyanin [in] + an oxidized ferredoxin [iron-sulfur] cluster [out] => an oxidized plastocyanin [in] + a reduced ferredoxin [iron-sulfur] cluster [out] (EC 1.97.1.12; RXN-15479)
   enzyme: photosystem I, encoded by Ca_23740, Ca_14150, Ca_07098, Ca_02080, Ca_18255
   follows step 3
2. 2 reduced ferredoxin [iron-sulfur] cluster [out] + 6 H+ [out] + a plastoquinone => 4 H+ + 2 oxidized ferredoxin [iron-sulfur] cluster [out] + a plastoquinol (EC 7.1.1.10; RXN-22408)
   no enzyme is linked to this step in the database
3. a plastoquinol + 2 oxidized plastocyanin [in] + 2 H+ [out] => a plastoquinone + 4 H+ [in] + 2 reduced plastocyanin [in] (EC 7.1.1.6; PLASTOQUINOL--PLASTOCYANIN-REDUCTASE-RXN)
   enzyme: plastoquinol-plastocyanin reductase, encoded by Ca_23795, Ca_00668, Ca_27985

Genes (8): Ca_23740, Ca_14150, Ca_07098, Ca_02080, Ca_18255, Ca_23795, Ca_00668, Ca_27985

Identifier: PWY-8270
Pathway class: Electron Transfer Chains; Photosynthesis
Expected taxonomic range: Cyanobacteriota; Dictyochophyceae; Glaucocystophyceae; Chlorarachniophyceae; Raphidophyceae; Eustigmatophyceae; Dinophyceae; Chromerida; Bacillariophyta; Cryptophyta; Haptophyceae; Xanthophyceae; Chlorophyta; Euglenozoa; Rhodophyta; Phaeophyceae; Chrysophyceae; Bacteria; Viridiplantae

Summary (from the reference record of this pathway):
The aerobic photosynthesis pathway generates two main products: proton motive force (which is translated to ATP production by ATP synthase) and NADPH. When the ATP supply drops and the level of NADPH rises, plant chloroplasts and cyanobacteria can shift to an alternative pathway that bypasses photosystem II, called "cyclic electron flow". In this pathway the electrons generated by photosystem I are transferred to ferredoxin, just like they are in regular photosynthesis. However, instead of transferring those electrons to EC 1.18.1.2, which results in NADPH production, the ferredoxin transfers the electrons to the NDH-1 complex, which returns them to the plastoquinone pool. Plastoquinol delivers the elelctrons to EC 7.1.1.6 (known better as the cytochrome b6f complex), which generates proton motive force due to the Q-cycle and transfers the electrons to plastocyanin. Plastocyanin delivers the electron back to photosystem I, closing the cycle. The truncated cycle bypasses NADPH production, but generates ATP due to the proton motive force generated by EC 7.1.1.6.
